Organism: Riptortus pedestris. Proteins placed by automatic annotation (unreviewed entries).

Member: deoxyhypusine monooxygenase (EC 1.14.99.29). Genes: R4WD79
  [eIF5A protein]-deoxyhypusine + AH2 + O2 = [eIF5A protein]-hypusine + A + H2O [RHEA:14101]

Pathway: eIF5A hypusination (protein modification) in Riptortus pedestris.
